# RNA degradation - Devosia sp. H5989
KEGG pathway deq03018
Organism: Devosia sp. H5989 (Prokaryotes > Bacteria > Alphaproteobacteria > Devosia)
Projected from a reference pathway through KEGG orthologs, so not all of it need apply to this organism.
Class: Genetic Information Processing > Folding, sorting and degradation

Genes
  XM25_16530: RNA pyrophosphohydrolase [K08311; EC 3.6.1.-]
  XM25_08200: ribonuclease E [K08300; EC 3.1.26.12]
  eno (XM25_06765): Enolase [K01689; EC 4.2.1.11]
  XM25_18255: polynucleotide phosphorylase/polyadenylase [K00962; EC 2.7.7.8]
  RhlE (XM25_12695): ATP-dependent RNA helicase RhlE [K11927; EC 5.6.2.7]
  XM25_09215: 3'-to-5' exoribonuclease RNase R [K12573; EC 3.1.13.1]
  DeaD (XM25_05053): ATP-dependent RNA helicase DeaD [K05592; EC 5.6.2.7]
  RecQ (XM25_21975): ATP-dependent DNA helicase RecQ [K03654; EC 5.6.2.4]
  RecQ (XM25_04620): ATP-dependent DNA helicase RecQ [K03654; EC 5.6.2.4]
  Rho (XM25_17635): Transcription termination factor Rho [K03628]
  XM25_06920: Metallo-beta-lactamase family protein, RNA-specific [K12574; EC 3.1.-.-]
  dnaK (XM25_17800): molecular chaperone DnaK [K04043]
  groEL (XM25_00925): molecular chaperone GroEL [K04077; EC 5.6.1.7]
  Hfq (XM25_06670): RNA-binding protein Hfq [K03666]
  XM25_09075: Polyphosphate kinase [K00937; EC 2.7.4.1]
  XM25_22345: UDP-galactose-lipid carrier transferase [K22468; EC 2.7.4.34]
  XM25_12405: hypothetical protein [K00970; EC 2.7.7.19]
